A KEGG organism pathway
Organism: Streptomyces castrisilvae (Prokaryotes > Bacteria > Actinomycetota > Streptomyces)
Genes are placed on KEGG's reference pathway by orthology. The organism may not use every step.
Only part of this genome's gene assignments is listed here.

Reactions
  Dimethylallyl diphosphate + Isopentenyl diphosphate <=> Diphosphate + Geranyl diphosphate (R01658, EC 2.5.1.1). Catalysed by geranylgeranyl diphosphate synthase, type I: P8A18_23510.
  Geranyl diphosphate + Isopentenyl diphosphate <=> Diphosphate + trans,trans-Farnesyl diphosphate (R02003, EC 2.5.1.10). Catalysed by geranylgeranyl diphosphate synthase, type I: P8A18_23510.
  trans,trans-Farnesyl diphosphate + Isopentenyl diphosphate <=> Diphosphate + Geranylgeranyl diphosphate (R02061, EC 2.5.1.29). Catalysed by geranylgeranyl diphosphate synthase, type I: P8A18_23510.
  L-Aspartate 4-semialdehyde => 2-Amino-4,5-dihydroxy-6-oxo-7-(phosphooxy)heptanoate. 2-Amino-4,5-dihydroxy-6-oxo-7-(phosphooxy)heptanoate <=> Glycerone phosphate + L-Aspartate 4-semialdehyde (R10673, EC 4.1.2.56). Catalysed by 2-amino-4,5-dihydroxy-6-oxo-7-(phosphooxy)heptanoate synthase: P8A18_26635.

This pathway is Biosynthesis of various other secondary metabolites - Streptomyces castrisilvae.
KEGG pathway scat00997
Class: Metabolism > Biosynthesis of other secondary metabolites
